Organism: Corynebacterium glutamicum ATCC 13032. Proteins placed by automatic annotation (unreviewed entries).

Sub-pathway: IMP from hypoxanthine
Step 1 of 1: hypoxanthine phosphoribosyltransferase (EC 2.4.2.8). Genes: Cgl2697 (Q8NM82)
  GMP + diphosphate = guanine + 5-phospho-alpha-D-ribose 1-diphosphate [RHEA:25424]
  IMP + diphosphate = hypoxanthine + 5-phospho-alpha-D-ribose 1-diphosphate [RHEA:17973]

Pathway: IMP biosynthesis via salvage pathway (purine metabolism) in Corynebacterium glutamicum ATCC 13032.
